Pathway: Selenocompound metabolism - Aquaspirillum sp. LM1
KEGG pathway aql00450
Organism: Aquaspirillum sp. LM1 (Prokaryotes > Bacteria > Betaproteobacteria > Aquaspirillum)
Projected from a reference pathway through KEGG orthologs, so not all of it need apply to this organism.
Only part of this genome's gene assignments is listed here.
Class: Metabolism > Metabolism of other amino acids

## Reactions
L-Selenocysteine => L-Alanine + Hydrogen selenide. L-Selenocysteine + Reduced acceptor <=> Hydrogen selenide + L-Alanine + Acceptor (R03599, EC 4.4.1.16). Catalysed by cysteine desulfurase / selenocysteine lyase: BXU06_16155.
Selenate => Adenylyl selenate. ATP + Selenate <=> Diphosphate + Adenylyl selenate (R04929, EC 2.7.7.4). Catalysed by sulfate adenylyltransferase subunit 1: BXU06_08475; sulfate adenylyltransferase subunit 2: BXU06_08470.
L-Selenocysteine => L-Selenocystathionine. O-Phosphorylhomoserine + L-Selenocysteine <=> L-Selenocystathionine + Orthophosphate (R04944, EC 2.5.1.48). Catalysed by cystathionine gamma-synthase: BXU06_03645.
L-Selenocystathionine => Selenohomocysteine. L-Selenocystathionine + H2O <=> Selenohomocysteine + Ammonia + Pyruvate (R04941, EC 4.4.1.13). Catalysed by cysteine-S-conjugate beta-lyase: BXU06_00215.
Selenohomocysteine => L-Selenomethionine. Selenohomocysteine + 5-Methyltetrahydropteroyltri-L-glutamate <=> L-Selenomethionine + Tetrahydropteroyltri-L-glutamate (R09365, EC 2.1.1.13, 2.1.1.14). Catalysed by 5-methyltetrahydrofolate--homocysteine methyltransferase: BXU06_15120; 5-methyltetrahydropteroyltriglutamate--homocysteine methyltransferase: BXU06_10800.
L-Selenomethionine => Selenomethionyl-tRNA(Met). ATP + L-Selenomethionine + tRNA(Met) <=> AMP + Diphosphate + Selenomethionyl-tRNA(Met) (R04773, EC 6.1.1.10). Catalysed by methionyl-tRNA synthetase: BXU06_08855.
L-Selenocysteine => L-Selenocystathionine. O-Succinyl-L-homoserine + L-Selenocysteine <=> L-Selenocystathionine + Succinate (R04946, EC 2.5.1.48). Catalysed by cystathionine gamma-synthase: BXU06_03645.
Selenite => Hydrogen selenide. Hydrogen selenide + 3 NADP+ + 3 H2O <=> Selenite + 3 NADPH + 5 H+ (R03596, EC 1.8.1.9). Catalysed by thioredoxin reductase (NADPH): BXU06_07335.
Methylselenic acid => Methaneselenol. 2 NADPH + 2 H+ + Methylselenic acid <=> 2 NADP+ + 2 H2O + Methaneselenol (R09372, EC 1.8.1.9). Catalysed by thioredoxin reductase (NADPH): BXU06_07335.
